anthocyanin biosynthesis

Organism: Arabidopsis lyrata
Source: AlyrataCyc enzyme list, placed on PMN pathways by enzyme name (computationally predicted pathway/genome database)

Identifier: PWY-5125
Synonyms: cyanidin 3-O-glucoside biosynthesis
Pathway class: Anthocyanin Biosynthesis
Linked pathways: leucopelargonidin and leucocyanidin biosynthesis; (2R,3S,4S)-leucopelargonidin -> leucopelargonidin and leucocyanidin biosynthesis; (2R,3S,4S)-leucocyanidin -> leucopelargonidin and leucocyanidin biosynthesis
Evidence in the reference record: experimental
References: PMID 11130659, 14561507, 16084717, 15282635, 12828368, 11960739, 11820759, 14552794, 16106293, 11796114, 16494872, 10074715, 11316805, 12240335, 15647808, 15807784, 8819318, 11743081, 3970546, 16464150, 15882656, 12586894, 10938372, 14675436, 11117881, 12789508, 15860424

Summary (from the reference record of this pathway):
General background: Anthocyanins are water-soluble, secondary plant products that constitute a major subgroup (about 15 to 20%) of flavonoids. Almost all vascular plants possess basic anthocyanins such as pelargonidin-3-O-glucoside and cyaniding-3-O-glucoside (this pathway) responsible for the red to magenta coloration of flowers and fruits and delphinidin-3-O-glucoside (anthocyanin biosynthesis (delphinidin 3-O-glucoside)) introducing blue tones to the floral organs of plants [PMID 11130659]. Anthocyanins play important roles as pigments of flowers and fruits in numerous plants across the plant kingdom to attract insects for pollination and act as protectants against UV-B irradiation [PMID 14561507]. They also exhibit anti-oxidant activities and therefore may serve as potential anticancer [PMID 16084717] and anti-arteriosclerosis compounds in human health [PMID 15282635] [PMID 12828368] [PMID 11960739]. Anthocyanines constitute biological active metabolites that also modulate inter-species relationships being intimately connected with the co-existence of plants with, e.g. insects, mammals, and birds [PMID 11820759]. About the pathway: Enzymes: The crucial step in this pathway is the oxidation of leucoanthocyanidins to generate respective cyanidins. Despite of intensive research over the last years (e.g. [PMID 14552794] [PMID 16106293]) this enzymatic step is still not completely understood and requires further study. Anthocyanidin synthase (ANS), a 2-oxoglutarate iron-dependent oxygenase, catalyzes the penultimate step in the biosynthesis of the anthocyanin class of flavonoids [PMID 11796114]. Anthocyanidin synthase catalyzes the in vitro conversion of leucoanthocyanidins to dihydroflavonol and flavonol intermediates (cis- and trans-isoforms) and to a minor degree anthocyanidins. In addition, (+)-catechin was found to be accepted by the ANS forming a 4,4-dimer of the oxidized (+)-catechin [PMID 16494872]. The formation of colored anthocyanidins such as pelargonidin and cyanidin from colorless leucoanthocyanidins (leucopelargonidin, leucocyanidin) was detected by the ANS-catalyzed reaction in the presence of ferrous ion, 2-oxoglutarate and ascorbate, being followed by acidification with HCI [PMID 10074715]. It has been shown that recombinant ANSs from several model plant species, snapdragon, petunia, torenia, and maize, catalyze the formation of anthocyanidins in vitro through a 2-oxoglutarate-dependent oxidation of corresponding leucoanthocyanidins [PMID 11316805]. Assuming that the site of initial oxidation is the same for anthocyanidin and dihydroflavonol formation, evidence is presented for initial oxidation at the C-3 position of the flavonoid C-ring and for two bifurcating steps during catalysis by anthocyanidin synthase [PMID 12240335]. It is assumed that the anthocyanidin synthase proceeds via stereospecific hydroxylation at the C-3 atom of the leucocyanidins which furthermore spontaneously dehydrate and finally form stable isomers, i.e. anthocyanidin pseudobase (3-flaven-2,3-diol). The other enzyme of the pathway, UDPG: flavonoid 3-O-glucosyltransferase (3-UGT) is considered as a final enzyme necessary for producing the earliest stable anthocyanin molecules in plant cells. Glucosylation is one of the most prominent modifications of compounds involved in plant secondary metabolism and often represents final steps within a pathway [PMID 15647808]. Flavonoid 3-O-glucosyltransferases catalyzing red to magenta colored anthocyanins have been identified in many plant genera such as Arabidopsis [PMID 15807784] and Gentiana [PMID 8819318]. Regulation: The flavonoid biosynthetic pathway belongs to one of the most intensely studied areas of plant secondary metabolism [PMID 11743081] and provides probably the best-investigated regulatory system in plants [PMID 15860424]. It has long been suggested that enzymes involved in the phenylpropanoid and flavonoid pathweay form multienzyme complexes that channel substrates towards required metabolic routes and entail a complex regulation [PMID 3970546]. Anthocyanin and proanthocyanin biosynthesis is basically regulated by transcription factors with MYB or helix-loop-helix (HLH) domains and a WD40 protein. Those proteins are able to mutually interact in response to the demand of the plant resulting in the activation of corresponding structural pigmentation genes [PMID 16464150] [PMID 15882656] [PMID 12586894]. Little is known so far what regulates the regulators, but light and plant hormones have been established to be central to the expression of anthocyanin biosynthetic genes [PMID 16464150]. Transport: Anthocyanins are known to be accumulated in vacuoles where the acidic environment finally causes the alteration from colorless to colored pigments. A growing body of evidence specifies that flavonoid synthesis takes place in the cytoplasm indicating that a transport step is involved in the overall biosynthesis scheme [PMID 16464150]. Genes encoding glutathione S-transferases (GST's) linked to the sequestration of anthocyanins into the tonoplast have been found in Petunia (AN9) [PMID 10938372], carnation [PMID 12789508] and Arabidopsis (TT19) [PMID 14675436]. Besides transporters that bind to certain anthocyanins and carry them to the vacuole special intravacuolar bodies, i.e. anthocyanic vacuolar inclusions (AVIs) have been found to be involved in the transport and/or accumulation of anthocyanins. They appear to serve as anthocyanin traps concentrating the pigments (preferentially anthocyanidin 3,5-diglycosides) to a proteinaceous matrix [PMID 11117881].

Reactions in order:
1. a (2R,3S,4S)-leucoanthocyanidin + 2-oxoglutarate + dioxygen => a (4S)- 2,3-dehydroflavan-3,4-diol + succinate + CO2 + H2O (EC 1.14.20.4; RXN-18348)
   enzyme: anthocyanidin synthase, encoded by AL6G15490, AL1G56350, AL7G30640
2. a (4S)- 2,3-dehydroflavan-3,4-diol + H+ => an anthocyanidin with a 3-hydroxy group + H2O (RXN-18349; spontaneous)
3. UDP-α-D-glucose + an anthocyanidin with a 3-hydroxy group => an anthocyanidin-3-O-β-D-glucoside + UDP + H+ (EC 2.4.1.115; 2.4.1.115-RXN)
   enzyme: anthocyanidin 3-O-glucosyltransferase, encoded by AL6G28040, AL6G28060, AL3G44980, AL3G51920, AL6G28030, AL3G51900, AL1017U10010, AL7G14230

Genes (11): AL6G15490, AL1G56350, AL7G30640, AL6G28040, AL6G28060, AL3G44980, AL3G51920, AL6G28030, AL3G51900, AL1017U10010, AL7G14230
